Pathway: Polyketide sugar unit biosynthesis - Paucibacter sediminis
KEGG pathway pais00523
Organism: Paucibacter sediminis (Prokaryotes > Bacteria > Betaproteobacteria > Roseateles)
Projected from a reference pathway through KEGG orthologs, so not all of it need apply to this organism.
Only part of this genome's gene assignments is listed here.
Class: Metabolism > Metabolism of terpenoids and polyketides

[dTDP-L-Rha biosynthesis, Glc-1P => dTDP-L-Rha (module M00793, complete in this genome)]
Step 1: D-Glucose 1-phosphate => dTDP-glucose. dTTP + D-Glucose 1-phosphate <=> Diphosphate + dTDP-glucose (R02328, EC 2.7.7.24). Catalysed by glucose-1-phosphate thymidylyltransferase: rfbA (PFX98_14085).
Step 2: dTDP-glucose => dTDP-4-oxo-6-deoxy-D-glucose. dTDP-glucose <=> dTDP-4-oxo-6-deoxy-D-glucose + H2O (R06513, EC 4.2.1.46). Catalysed by dTDP-glucose 4,6-dehydratase: rfbB (PFX98_14095).
Step 3: dTDP-4-oxo-6-deoxy-D-glucose <=> dTDP-4-dehydro-beta-L-rhamnose (R06514, EC 5.1.3.13). Catalysed by dTDP-4-dehydrorhamnose 3,5-epimerase: rfbC (PFX98_14080).
Step 4: dTDP-4-dehydro-beta-L-rhamnose => dTDP-L-rhamnose. Reaction R02777.

[Modules complete in this genome]
* dTDP-L-Rha biosynthesis, Glc-1P => dTDP-L-Rha (M00793)
